Lipoic acid metabolism - Fluviicola taffensis
KEGG pathway fte00785
Organism: Fluviicola taffensis (Prokaryotes > Bacteria > Bacteroidota > Fluviicola)
Genes are placed on KEGG's reference pathway by orthology. The organism may not use every step.
Class: Metabolism > Metabolism of cofactors and vitamins

[Pyruvate oxidation, pyruvate => acetyl-CoA (module M00307, complete in this genome)]
Step 1: Pyruvate + Thiamin diphosphate => 2-(alpha-Hydroxyethyl)thiamine diphosphate. Pyruvate + Thiamin diphosphate <=> 2-(alpha-Hydroxyethyl)thiamine diphosphate + CO2 (R00014, EC 1.2.4.1). Catalysed by pyruvate dehydrogenase E1 component subunit alpha: Fluta_2761; pyruvate dehydrogenase E1 component subunit beta: Fluta_0839.
Step 2: 2-(alpha-Hydroxyethyl)thiamine diphosphate + Enzyme N6-(lipoyl)lysine <=> [Dihydrolipoyllysine-residue acetyltransferase] S-acetyldihydrolipoyllysine + Thiamin diphosphate (R03270, EC 1.2.4.1). Catalysed by pyruvate dehydrogenase E1 component subunit alpha: Fluta_2761; pyruvate dehydrogenase E1 component subunit beta: Fluta_0839.
Step 3: [Dihydrolipoyllysine-residue acetyltransferase] S-acetyldihydrolipoyllysine => Acetyl-CoA + Enzyme N6-(dihydrolipoyl)lysine. Acetyl-CoA + Enzyme N6-(dihydrolipoyl)lysine <=> CoA + [Dihydrolipoyllysine-residue acetyltransferase] S-acetyldihydrolipoyllysine (R02569, EC 2.3.1.12). Catalysed by pyruvate dehydrogenase E2 component (dihydrolipoyllysine-residue acetyltransferase): Fluta_2762.
  Alternative to steps 1-3: Pyruvate => Acetyl-CoA. Pyruvate + CoA + NAD+ <=> Acetyl-CoA + CO2 + NADH + H+ (R00209, EC 1.2.1.104). Catalysed by pyruvate dehydrogenase E1 component subunit alpha: Fluta_2761; pyruvate dehydrogenase E1 component subunit beta: Fluta_0839; dihydrolipoyl dehydrogenase: Fluta_2255, Fluta_2749, Fluta_3279; pyruvate dehydrogenase E2 component (dihydrolipoyllysine-residue acetyltransferase): Fluta_2762.
Step 4: Enzyme N6-(dihydrolipoyl)lysine <=> Enzyme N6-(lipoyl)lysine. Enzyme N6-(dihydrolipoyl)lysine + NAD+ <=> Enzyme N6-(lipoyl)lysine + NADH + H+ (R07618, EC 1.8.1.4). Catalysed by dihydrolipoyl dehydrogenase: Fluta_2255, Fluta_2749, Fluta_3279.

[Lipoic acid biosynthesis, plants and bacteria, octanoyl-ACP => dihydrolipoyl-E2/H (module M00881, complete in this genome)]
Step 1: Octanoyl-[acp] => [Lipoyl-carrier protein E2]-N6-octanoyl-L-lysine. Octanoyl-[acp] + Lipoyl-carrier protein E2 <=> [Lipoyl-carrier protein E2]-N6-octanoyl-L-lysine + Acyl-carrier protein (R12427, EC 2.3.1.181). Catalysed by lipoyl(octanoyl) transferase: Fluta_1980.
Step 2: [Lipoyl-carrier protein E2]-N6-octanoyl-L-lysine => Enzyme N6-(dihydrolipoyl)lysine. [Lipoyl-carrier protein E2]-N6-octanoyl-L-lysine + [Fe-S] cluster scaffold protein carrying a [4Fe-4S]2+ cluster + 2 S-Adenosyl-L-methionine + 2 Reduced [2Fe-2S] ferredoxin + 8 H+ <=> Enzyme N6-(dihydrolipoyl)lysine + [Fe-S] cluster scaffold protein + 2 Hydrogen sulfide + 4 Fe2+ + 2 L-Methionine + 2 5'-Deoxyadenosine + 2 Oxidized [2Fe-2S] ferredoxin (R12423, EC 2.8.1.8). Catalysed by lipoyl synthase: Fluta_2251.
Step 3: From the substrate of step 1: Octanoyl-[acp] => [Glycine cleavage system H]-N6-octanoyl-L-lysine. Octanoyl-[acp] + Glycine cleavage system H <=> [Glycine cleavage system H]-N6-octanoyl-L-lysine + Acyl-carrier protein (R12428, EC 2.3.1.181). Catalysed by lipoyl(octanoyl) transferase: Fluta_1980.
Step 4: [Glycine cleavage system H]-N6-octanoyl-L-lysine => Dihydrolipoylprotein. [Glycine cleavage system H]-N6-octanoyl-L-lysine + [Fe-S] cluster scaffold protein carrying a [4Fe-4S]2+ cluster + 2 S-Adenosyl-L-methionine + 2 Reduced [2Fe-2S] ferredoxin + 8 H+ <=> Dihydrolipoylprotein + [Fe-S] cluster scaffold protein + 2 Hydrogen sulfide + 4 Fe2+ + 2 L-Methionine + 2 5'-Deoxyadenosine + 2 Oxidized [2Fe-2S] ferredoxin (R12424, EC 2.8.1.8). Catalysed by lipoyl synthase: Fluta_2251.

[Glycine cleavage system (module M00621, complete in this genome)]
Step 1: Glycine + Lipoylprotein <=> [Protein]-S8-aminomethyldihydrolipoyllysine + CO2 (R03425, EC 1.4.4.2). Catalysed by glycine cleavage system P protein (glycine dehydrogenase): Fluta_1621.
Step 2: [Protein]-S8-aminomethyldihydrolipoyllysine + Tetrahydrofolate <=> Dihydrolipoylprotein + 5,10-Methylenetetrahydrofolate + Ammonia (R04125, EC 2.1.2.10). Catalysed by glycine cleavage system T protein (aminomethyltransferase): Fluta_3952.
Step 3: Dihydrolipoylprotein <=> Lipoylprotein. Dihydrolipoylprotein + NAD+ <=> Lipoylprotein + NADH + H+ (R03815, EC 1.8.1.4). Catalysed by dihydrolipoyl dehydrogenase: Fluta_2255, Fluta_2749, Fluta_3279.
Step 4: From the substrate of step 2: Glycine + Tetrahydrofolate => Ammonia + 5,10-Methylenetetrahydrofolate. Glycine + Tetrahydrofolate + NAD+ <=> 5,10-Methylenetetrahydrofolate + Ammonia + CO2 + NADH + H+ (R01221, EC 1.4.1.27). Catalysed by glycine cleavage system P protein (glycine dehydrogenase): Fluta_1621; dihydrolipoyl dehydrogenase: Fluta_2255, Fluta_2749, Fluta_3279; glycine cleavage system T protein (aminomethyltransferase): Fluta_3952; glycine cleavage system H protein: Fluta_1933.

[Further reactions]
  2-Oxoglutarate + Thiamin diphosphate => 3-Carboxy-1-hydroxypropyl-ThPP. 2-Oxoglutarate + Thiamin diphosphate <=> 3-Carboxy-1-hydroxypropyl-ThPP + CO2 (R00621, EC 1.2.4.2). Catalysed by 2-oxoglutarate dehydrogenase E1 component: Fluta_1299.
  3-Carboxy-1-hydroxypropyl-ThPP + Enzyme N6-(lipoyl)lysine <=> [Dihydrolipoyllysine-residue succinyltransferase] S-succinyldihydrolipoyllysine + Thiamin diphosphate (R03316, EC 1.2.4.2). Catalysed by 2-oxoglutarate dehydrogenase E1 component: Fluta_1299.
  Links Thiamin diphosphate + 3-Methyl-2-oxobutanoic acid and 2-Methyl-1-hydroxypropyl-ThPP. 3-Methyl-2-oxobutanoic acid + Thiamin diphosphate <=> 2-Methyl-1-hydroxypropyl-ThPP + CO2 (R07599, EC 1.2.4.4). Catalysed by 2-oxoisovalerate dehydrogenase E1 component: Fluta_0514, Fluta_2455.
  Links 2-Methyl-1-hydroxypropyl-ThPP + Enzyme N6-(lipoyl)lysine and Thiamin diphosphate + [Dihydrolipoyllysine-residue (2-methylpropanoyl)transferase] S-(2-methylpropanoyl)dihydrolipoyllysine. 2-Methyl-1-hydroxypropyl-ThPP + Enzyme N6-(lipoyl)lysine <=> [Dihydrolipoyllysine-residue (2-methylpropanoyl)transferase] S-(2-methylpropanoyl)dihydrolipoyllysine + Thiamin diphosphate (R07600, EC 1.2.4.4). Catalysed by 2-oxoisovalerate dehydrogenase E1 component: Fluta_0514, Fluta_2455.
  Links Thiamin diphosphate + 4-Methyl-2-oxopentanoate and 3-Methyl-1-hydroxybutyl-ThPP. 4-Methyl-2-oxopentanoate + Thiamin diphosphate <=> 3-Methyl-1-hydroxybutyl-ThPP + CO2 (R07601, EC 1.2.4.4). Catalysed by 2-oxoisovalerate dehydrogenase E1 component: Fluta_0514, Fluta_2455.
  Links 3-Methyl-1-hydroxybutyl-ThPP + Enzyme N6-(lipoyl)lysine and Thiamin diphosphate + [Dihydrolipoyllysine-residue (2-methylpropanoyl)transferase] S-(3-methylbutanoyl)dihydrolipoyllysine. 3-Methyl-1-hydroxybutyl-ThPP + Enzyme N6-(lipoyl)lysine <=> [Dihydrolipoyllysine-residue (2-methylpropanoyl)transferase] S-(3-methylbutanoyl)dihydrolipoyllysine + Thiamin diphosphate (R07602, EC 1.2.4.4). Catalysed by 2-oxoisovalerate dehydrogenase E1 component: Fluta_0514, Fluta_2455.
  Links Thiamin diphosphate + (S)-3-Methyl-2-oxopentanoic acid and 2-Methyl-1-hydroxybutyl-ThPP. (S)-3-Methyl-2-oxopentanoic acid + Thiamin diphosphate <=> 2-Methyl-1-hydroxybutyl-ThPP + CO2 (R07603, EC 1.2.4.4). Catalysed by 2-oxoisovalerate dehydrogenase E1 component: Fluta_0514, Fluta_2455.
  Links 2-Methyl-1-hydroxybutyl-ThPP + Enzyme N6-(lipoyl)lysine and Thiamin diphosphate + [Dihydrolipoyllysine-residue (2-methylpropanoyl)transferase] S-(2-methylbutanoyl)dihydrolipoyllysine. 2-Methyl-1-hydroxybutyl-ThPP + Enzyme N6-(lipoyl)lysine <=> [Dihydrolipoyllysine-residue (2-methylpropanoyl)transferase] S-(2-methylbutanoyl)dihydrolipoyllysine + Thiamin diphosphate (R07604, EC 1.2.4.4). Catalysed by 2-oxoisovalerate dehydrogenase E1 component: Fluta_0514, Fluta_2455.
  [Dihydrolipoyllysine-residue succinyltransferase] S-glutaryldihydrolipoyllysine => Enzyme N6-(dihydrolipoyl)lysine + Glutaryl-CoA. Glutaryl-CoA + Enzyme N6-(dihydrolipoyl)lysine <=> CoA + [Dihydrolipoyllysine-residue succinyltransferase] S-glutaryldihydrolipoyllysine (R02571, EC 2.3.1.61). Catalysed by 2-oxoglutarate dehydrogenase E2 component (dihydrolipoamide succinyltransferase): Fluta_1300, Fluta_2651.
  [Dihydrolipoyllysine-residue succinyltransferase] S-succinyldihydrolipoyllysine => Succinyl-CoA + Enzyme N6-(dihydrolipoyl)lysine. Succinyl-CoA + Enzyme N6-(dihydrolipoyl)lysine <=> CoA + [Dihydrolipoyllysine-residue succinyltransferase] S-succinyldihydrolipoyllysine (R02570, EC 2.3.1.61). Catalysed by 2-oxoglutarate dehydrogenase E2 component (dihydrolipoamide succinyltransferase): Fluta_1300, Fluta_2651.

[Modules complete in this genome]
  Glycine cleavage system (M00621)
  Pyruvate oxidation, pyruvate => acetyl-CoA (M00307)
  Lipoic acid biosynthesis, plants and bacteria, octanoyl-ACP => dihydrolipoyl-E2/H (M00881)
